Pathway: Fatty acid biosynthesis - Mucilaginibacter tundrae
KEGG pathway mtud00061
Organism: Mucilaginibacter tundrae (Prokaryotes > Bacteria > Bacteroidota > Mucilaginibacter)
The steps and any description are KEGG's general ones. This genome's genes are matched to them by orthology.
Only part of this genome's gene assignments is listed here.
Class: Metabolism > Lipid metabolism

## Reactions
Acetyl-CoA <=> Malonyl-CoA. ATP + Acetyl-CoA + HCO3- <=> ADP + Orthophosphate + Malonyl-CoA (R00742, EC 6.4.1.2). Catalysed by acetyl-CoA carboxylase, biotin carboxylase subunit: accC (HDF19_04605); acetyl-CoA carboxylase carboxyl transferase subunit beta: accD (HDF19_14025).
